One subsystem of Gut microbiome atlas model msp_0306, a genome-scale metabolic model of Firmicutes bacterium CAG:176 (metagenomic species pangenome msp_0306): 3 reactions.
The model file names no subsystems; reactions are grouped by the subsystem or pathway that their identifiers have in BiGG, VMH, KEGG or MetaCyc, so a group may be only a fragment of its pathway.

1. phenylacrylic acid decarboxylase, EC 4.1.1.-
   H+ + 4-Coumarate → CO2 + 4-Vinylphenol  (cytosol)

2. rxn02415, EC 4.1.1.-
   H+ + Caffeate → CO2 + 3,4-Dihydroxystyrene  (cytosol)

3. beta-D-Glucosyl-2-coumarinate glucohydrolase, EC 3.2.1.21
   H2O + beta-D-Glucosyl-2-coumarinate → D-Glucose + 2-Coumarinate  (cytosol)

Subsystem: Phenylpropanoid biosynthesis